Pathway: Mismatch repair - Dolichospermum compactum
KEGG pathway dcm03430
Organism: Dolichospermum compactum (Prokaryotes > Bacteria > Cyanobacteriota > Dolichospermum)
Derived from the reference map by orthology, which does not show that the pathway is active here.
Only part of this genome's gene assignments is listed here.
Class: Genetic Information Processing > Replication and repair

Genes
* NIES806_30350: DNA ligase, NAD-dependent [K01972; EC 6.5.1.2]
* NIES806_22370: nucleic acid-binding OB-fold tRNA/helicase-type protein [K02337; EC 2.7.7.7]
* NIES806_45330: DNA polymerase III alpha subunit [K02337; EC 2.7.7.7]
* NIES806_35870: DNA polymerase IF1 subunit beta [K02338; EC 2.7.7.7]
* NIES806_23140: DNA polymerase III subunit delta [K02340; EC 2.7.7.7]
* NIES806_20180: DNA polymerase III subunit delta' [K02341; EC 2.7.7.7]
* dnaX (NIES806_15820): (GenBank) DNA polymerase III subunit gamma/tau [K02343; EC 2.7.7.7]
* xseA (NIES806_31180): (GenBank) exodeoxyribonuclease VII large subunit [K03601; EC 3.1.11.6]
* xseB (NIES806_31010): (GenBank) exodeoxyribonuclease VII small subunit [K03602; EC 3.1.11.6]
* NIES806_07490: ATP-dependent DNA helicase PcrA [K03657; EC 5.6.2.4]
* NIES806_32710: UvrD/REP helicase [K03657; EC 5.6.2.4]
* NIES806_03200: D12 class N6 adenine-specific DNA methyltransferase [K06223; EC 2.1.1.72]
* NIES806_20370: DNA adenine methylase [K06223; EC 2.1.1.72]
